MapMan bin: Multi-process regulation > TOR (Target Of Rapamycin) signalling > TOR kinase substrates > TOR-dependent kinase (S6K)
Species: Zea mays
Database: MapMan bin assignment (MapMan store resource 537)
Identifier: 27.10.2.1
Parent bin: Multi-process regulation > TOR (Target Of Rapamycin) signalling > TOR kinase substrates

Genes assigned to this bin (3):
- LOC100273759 (uncharacterized LOC100273759)
- LOC100281573 (uncharacterized LOC100281573)
- LOC542142 (ribosomal protein S6 kinase)
